Peptidoglycan biosynthesis in Sphingomonas ginkgonis

Class: Cell wall biogenesis. Proteins placed by automatic annotation (unreviewed entries).

Member: D-alanine--D-alanine ligase (EC 6.3.2.4). Genes: ddl (HMF7854_05540, A0A429VDR5)
  2 D-alanine + ATP = D-alanyl-D-alanine + ADP + phosphate + H(+) [RHEA:11224]
Member: UDP-N-acetylmuramate dehydrogenase (EC 1.3.1.98). Genes: murB (HMF7854_05535, A0A429V8T6)
  UDP-N-acetyl-alpha-D-muramate + NADP(+) = UDP-N-acetyl-3-O-(1-carboxyvinyl)-alpha-D-glucosamine + NADPH + H(+) [RHEA:12248]
Member: glutamate racemase (EC 5.1.1.3). Genes: murI (HMF7854_06575, A0A429V9H8)
  L-glutamate = D-glutamate [RHEA:12813]
Member: UDP-N-acetylmuramoyl-L-alanine--D-glutamate ligase (EC 6.3.2.9). Genes: murD (HMF7854_05515, A0A3R9X711)
  UDP-N-acetyl-alpha-D-muramoyl-L-alanine + D-glutamate + ATP = UDP-N-acetyl-alpha-D-muramoyl-L-alanyl-D-glutamate + ADP + phosphate + H(+) [RHEA:16429]
Member: UDP-N-acetylglucosamine 1-carboxyvinyltransferase (EC 2.5.1.7). Genes: murA (HMF7854_14820, A0A3R9Y7S2)
  phosphoenolpyruvate + UDP-N-acetyl-alpha-D-glucosamine = UDP-N-acetyl-3-O-(1-carboxyvinyl)-alpha-D-glucosamine + phosphate [RHEA:18681]
Member: UDP-N-acetylmuramate--L-alanine ligase (EC 6.3.2.8). Genes: murC (HMF7854_05530, A0A429V8N4)
  UDP-N-acetyl-alpha-D-muramate + L-alanine + ATP = UDP-N-acetyl-alpha-D-muramoyl-L-alanine + ADP + phosphate + H(+) [RHEA:23372]
Member: UDP-N-acetylmuramoyl-L-alanyl-D-glutamate--2,6-diaminopimelate ligase (EC 6.3.2.13). Genes: murE (HMF7854_05500, A0A429V8T3)
  UDP-N-acetyl-alpha-D-muramoyl-L-alanyl-D-glutamate + meso-2,6-diaminopimelate + ATP = UDP-N-acetyl-alpha-D-muramoyl-L-alanyl-gamma-D-glutamyl-meso-2,6-diaminopimelate + ADP + phosphate + H(+) [RHEA:23676]
Member: peptidoglycan glycosyltransferase (EC 2.4.99.28). Genes: HMF7854_02205 (A0A429V747), HMF7854_04925 (A0A429V8N3), mtgA (HMF7854_09600, A0A429VAP0), rodA (HMF7854_10340, A0A429VB65), HMF7854_14510 (A0A429VDE8)
  [GlcNAc-(1->4)-Mur2Ac(oyl-L-Ala-gamma-D-Glu-L-Lys-D-Ala-D-Ala)](n)-di-trans,octa-cis-undecaprenyl diphosphate + beta-D-GlcNAc-(1->4)-Mur2Ac(oyl-L-Ala-gamma-D-Glu-L-Lys-D-Ala-D-Ala)-di-trans,octa-cis-undecaprenyl diphosphate = [GlcNAc-(1->4)-Mur2Ac(oyl-L-Ala-gamma-D-Glu-L-Lys-D-Ala-D-Ala)](n+1)-di-trans,octa-cis-undecaprenyl diphosphate + di-trans,octa-cis-undecaprenyl diphosphate + H(+) [RHEA:23708]
Member: UDP-N-acetylmuramoyl-tripeptide--D-alanyl-D-alanine ligase (EC 6.3.2.10). Genes: murF (HMF7854_05505, A0A429V8R2)
  D-alanyl-D-alanine + UDP-N-acetyl-alpha-D-muramoyl-L-alanyl-gamma-D-glutamyl-meso-2,6-diaminopimelate + ATP = UDP-N-acetyl-alpha-D-muramoyl-L-alanyl-gamma-D-glutamyl-meso-2,6-diaminopimeloyl-D-alanyl-D-alanine + ADP + phosphate + H(+) [RHEA:28374]
Member: phospho-N-acetylmuramoyl-pentapeptide-transferase (EC 2.7.8.13). Genes: mraY (HMF7854_05510, A0A429V8P2)
  UDP-N-acetyl-alpha-D-muramoyl-L-alanyl-gamma-D-glutamyl-meso-2,6-diaminopimeloyl-D-alanyl-D-alanine + di-trans,octa-cis-undecaprenyl phosphate = di-trans,octa-cis-undecaprenyl diphospho-N-acetyl-alpha-D-muramoyl-L-alanyl-D-glutamyl-meso-2,6-diaminopimeloyl-D-alanyl-D-alanine + UMP [RHEA:28386]
Member: undecaprenyldiphospho-muramoylpentapeptide beta-N-acetylglucosaminyltransferase (EC 2.4.1.227). Genes: murG (HMF7854_05525, A0A429VDS0)
  di-trans,octa-cis-undecaprenyl diphospho-N-acetyl-alpha-D-muramoyl-L-alanyl-D-glutamyl-meso-2,6-diaminopimeloyl-D-alanyl-D-alanine + UDP-N-acetyl-alpha-D-glucosamine = di-trans,octa-cis-undecaprenyl diphospho-[N-acetyl-alpha-D-glucosaminyl-(1->4)]-N-acetyl-alpha-D-muramoyl-L-alanyl-D-glutamyl-meso-2,6-diaminopimeloyl-D-alanyl-D-alanine + UDP + H(+) [RHEA:31227]
Other members. Genes: HMF7854_05695 (A0A3R9WN68), HMF7854_08630 (A0A3R9Y620), HMF7854_11875 (A0A3R9YJQ0), HMF7854_00955 (A0A429V6J4), HMF7854_03705 (A0A429V813), HMF7854_05410 (A0A429V8V9), murJ (HMF7854_06685, A0A429V9K4), HMF7854_09770 (A0A429VAW0), HMF7854_11975 (A0A429VC61), HMF7854_08920 (A0A429VDY4), HMF7854_13745 (A0A429VEC4)
